Organism: Tarenaya hassleriana
Source: MapMan bin assignment (PLAZA 5.0)

Genes assigned to this bin (1):
- THA.LOC104799491

MapMan bin: Amino acid metabolism > degradation > branched-chain amino acid > isovaleryl-CoA-dehydrogenase (IVDH)
Identifier: 4.2.7.3
Parent bin: Amino acid metabolism > degradation > branched-chain amino acid
